# Retinol metabolism - Scyliorhinus torazame (cloudy catshark)
KEGG pathway stoz00830
Organism: Scyliorhinus torazame (cloudy catshark) (Eukaryotes > Animals > other Vertebrates > Cartilaginous fishes)
Projected from a reference pathway through KEGG orthologs, so not all of it need apply to this organism.
Only part of this genome's gene assignments is listed here.
Class: Metabolism > Metabolism of cofactors and vitamins

Reactions
Retinal => Retinoate. Retinal + NAD+ + H2O <=> Retinoate + NADH + H+ (R02123, EC 1.2.1.36). Catalysed by retinal dehydrogenase: aldh1a3 (140386449), aldh1a2 (140387520), 140429503.
Retinal => Retinoate. Retinal + Oxygen + H2O <=> Retinoate + Hydrogen peroxide (R02125, EC 1.2.3.1). Catalysed by aldehyde oxidase: 140395531.
11-cis-Retinal <=> 11-cis-Retinol. 11-cis-Retinol + NAD+ <=> 11-cis-Retinal + NADH + H+ (R03048, EC 1.1.1.-). Catalysed by retinol dehydrogenase 10: 140385421.
11-cis-Retinal <=> 11-cis-Retinol. 11-cis-Retinol + NADP+ <=> 11-cis-Retinal + NADPH + H+ (R08380, EC 1.1.1.-). Catalysed by retinol dehydrogenase 10: 140385421.
9-cis-Retinal => 9-cis-Retinoic acid. 9-cis-Retinal + Oxygen + H2O <=> 9-cis-Retinoic acid + Hydrogen peroxide (R08384, EC 1.2.3.1). Catalysed by aldehyde oxidase: 140395531.
9-cis-Retinal => 9-cis-Retinoic acid. 9-cis-Retinal + NAD+ + H2O <=> 9-cis-Retinoic acid + NADH + H+ (R08385, EC 1.2.1.36). Catalysed by retinal dehydrogenase: aldh1a3, aldh1a2, 140429503.
Retinol <=> Retinal. Retinol + NAD+ <=> Retinal + NADH + H+ (R02124, EC 1.1.1.1). Catalysed by S-(hydroxymethyl)glutathione dehydrogenase / alcohol dehydrogenase: 140408293.
Retinol <=> Retinal. Retinol + NADP+ <=> Retinal + NADPH + H+ (R08379, EC 1.1.1.300, 1.1.1.-). Catalysed by short-chain dehydrogenase/reductase 3: dhrs3b (140392777); retinol dehydrogenase 10: 140385421.
Retinyl ester => 11-cis-Retinol. Retinyl ester + H2O <=> 11-cis-Retinol + Fatty acid (R08388, EC 3.1.1.64). Catalysed by retinoid isomerohydrolase / lutein isomerase: 140426379.
